Organism: Oryza sativa ssp. indica
Source: MapMan bin assignment (PLAZA 5.0)

Synthase (6):
OsR498G0714543800.01, OsR498G0714546500.01, OsR498G0714545000.01, OsR498G0714548000.01, OsR498G0714548600.01, OsR498G0815243400.01

Synthase (3):
OsR498G0408584200.01, OsR498G0408584400.01, OsR498G1018496500.01

MapMan bin: Cell wall organisation > hemicellulose > mixed-linked glucan
Identifier: 21.2.4
Parent bin: Cell wall organisation > hemicellulose
Child terms with annotated genes: Cell wall organisation > hemicellulose > mixed-linked glucan > D-glucan synthase (CSLF) (6); Cell wall organisation > hemicellulose > mixed-linked glucan > D-glucan synthase (CSLH) (3)
